Folate Metabolism in Desulfovibrio alaskensis G20
Subsystem of EMBL GEMs Desulfovibrio alaskensis G20, a genome-scale metabolic model of Desulfovibrio alaskensis G20. It holds 7 reactions and 6 genes.
The model file names no subsystems; reactions are grouped by the subsystem or pathway that their identifiers have in BiGG, VMH, KEGG or MetaCyc, so a group may be only a fragment of its pathway.

- 2-Amino-4-hydroxy-6-(erythro-1,2,3-trihydroxypropyl)dihydropteridine triphosphate + 3 H2O => Dihydroneopterin + 2 H+ + 3 Phosphate in the cytosol. Alkaline phosphatase  Dihydroneopterin (EC 3.1.3.1), encoded by WP_011367233.1.
- Glycolaldehyde + H2O + Nicotinamide adenine dinucleotide => Glycolate + 2 H+ + Nicotinamide adenine dinucleotide - reduced in the cytosol. Glycolaldehyde dehydrogenase (EC 1.2.1.21), encoded by WP_081428144.1.
- ATP + 2 Amino 4 hydroxy 6 hydroxymethyl 7 8 dihydropteridine => AMP + H+ + 2 Amino 4 hydroxy 6 hydroxymethyl 7 8 dihydropteridine diphosphate in the cytosol. 2-amino-4-hydroxy-6-hydroxymethyldihydropteridine diphosphokinase, encoded by WP_081428116.1.
- 4-Aminobenzoate + 2 Amino 4 hydroxy 6 hydroxymethyl 7 8 dihydropteridine diphosphate => Dihydropteroate + Diphosphate in the cytosol. Dihydropteroate synthase (EC 2.5.1.15), encoded by WP_011367478.1.
- 5,10-Methylenetetrahydrofolate + Nicotinamide adenine dinucleotide phosphate <=> 5,10-Methenyltetrahydrofolate + Nicotinamide adenine dinucleotide phosphate - reduced in the cytosol. Methylenetetrahydrofolate dehydrogenase (NADP) (EC 1.5.1.5), encoded by WP_011366443.1.
- H2O + 5,10-Methenyltetrahydrofolate <=> 10-Formyltetrahydrofolate + H+ in the cytosol. Methenyltetrahydrofolate cyclohydrolase (EC 3.5.4.9), encoded by WP_011366443.1.
- 2 H+ + 5,10-Methylenetetrahydrofolate + Nicotinamide adenine dinucleotide phosphate - reduced => 5-Methyltetrahydrofolate + Nicotinamide adenine dinucleotide phosphate in the cytosol. 5 10 methylenetetrahydrofolatereductase  NADPH (EC 1.5.1.20), encoded by WP_041277259.1.

Genes: WP_011367233.1, WP_011367478.1, WP_081428144.1, WP_081428116.1, WP_011366443.1, WP_041277259.1